One subsystem of Bipolaris_sorokiniana_COBRApy_compatible (JorgeAEP/JorgeEspejel_MasterThesis), a genome-scale metabolic model of Bipolaris sorokiniana: 48 reactions and 59 genes.

1. 2-acyl-sn-glycero-3-phosphocholine acylhydrolase, EC 3.1.1.5
   H2O + 2-Acyl-sn-glycero-3-phosphocholine -> Fatty acid + sn-Glycero-3-phosphocholine  (system)
   Genes: COCSADRAFT_26368 or COCSADRAFT_98271
   Note: Included by getKEGGModelForOrganism (using HMMs)

2. sn-glycero-3-phosphocholine glycerophosphohydrolase, EC 3.1.4.2, 3.1.4.46
   H2O + sn-Glycero-3-phosphocholine -> sn-Glycerol 3-phosphate + Choline  (system)
   Genes: COCSADRAFT_165265 or COCSADRAFT_279042
   Note: Included by getKEGGModelForOrganism (using HMMs)

3. sn-glycerol-3-phosphate:NAD+ 2-oxidoreductase, EC 1.1.1.8, 1.1.1.94
   NAD+ + sn-Glycerol 3-phosphate <-> NADH + H+ + Glycerone phosphate  (system)
   Genes: COCSADRAFT_147630
   Note: Included by getKEGGModelForOrganism (using HMMs)

4. sn-glycerol-3-phosphate:(acceptor) 2-oxidoreductase, EC 1.1.5.3
   FAD + sn-Glycerol 3-phosphate <-> Glycerone phosphate + FADH2  (system)
   Genes: COCSADRAFT_126343
   Note: Included by getKEGGModelForOrganism (using HMMs)

5. acyl-CoA:glycerone-phosphate O-acyltransferase, EC 2.3.1.42
   Acyl-CoA + Glycerone phosphate -> CoA + Acylglycerone phosphate  (system)
   Genes: COCSADRAFT_155694
   Note: Included by getKEGGModelForOrganism (using HMMs)

6. rxn06233, EC 1.1.1.101
   NADP+ + 1-Acyl-sn-glycerol 3-phosphate <-> NADPH + H+ + Acylglycerone phosphate  (system)
   Genes: COCSADRAFT_81667 or COCSADRAFT_130325
   Note: Included by getKEGGModelForOrganism (using HMMs)

7. acyl-CoA:sn-glycerol-3-phosphate 1-O-acyltransferase, EC 2.3.1.15
   Acyl-CoA + sn-Glycerol 3-phosphate <-> CoA + 1-Acyl-sn-glycerol 3-phosphate  (system)
   Genes: COCSADRAFT_155694 or COCSADRAFT_80294
   Note: Included by getKEGGModelForOrganism (using HMMs)

8. acyl-CoA:1-acyl-sn-glycerol-3-phosphate 2-O-acyltransferase, EC 2.3.1.51
   CoA + Phosphatidate <-> Acyl-CoA + 1-Acyl-sn-glycerol 3-phosphate  (system)
   Genes: COCSADRAFT_190892 or COCSADRAFT_84029 or COCSADRAFT_34293 or COCSADRAFT_188292 or COCSADRAFT_309890 or COCSADRAFT_182087
   Note: Included by getKEGGModelForOrganism (using HMMs)

9. acyl-CoA:1-acyl-sn-glycero-3-phosphocholine O-acyltransferase, EC 2.3.1.23
   Acyl-CoA + 1-Acyl-sn-glycero-3-phosphocholine -> CoA + Phosphatidylcholine  (system)
   Genes: COCSADRAFT_188292
   Note: Included by getKEGGModelForOrganism (using HMMs)

10. phosphatidylcholine phosphatidohydrolase, EC 3.1.4.4
   H2O + Phosphatidylcholine <-> Choline + Phosphatidate  (system)
   Genes: COCSADRAFT_217141 or COCSADRAFT_121368 or COCSADRAFT_40123
   Note: Included by getKEGGModelForOrganism (using HMMs)

11. ATP:choline phosphotransferase, EC 2.7.1.32
   ATP + Choline <-> ADP + Choline phosphate  (system)
   Genes: COCSADRAFT_176482
   Note: Included by getKEGGModelForOrganism (using HMMs)

12. CTP:choline-phosphate cytidylyltransferase, EC 2.7.7.15
   CTP + Choline phosphate <-> Diphosphate + CDP-choline  (system)
   Genes: COCSADRAFT_222827
   Note: Included by getKEGGModelForOrganism (using HMMs)

13. CDP-choline:1,2-diacyl-sn-glycerol cholinephosphotransferase, EC 2.7.8.2
   CDP-choline + 1,2-Diacyl-sn-glycerol <-> CMP + Phosphatidylcholine  (system)
   Genes: COCSADRAFT_35446 or COCSADRAFT_161521
   Note: Included by getKEGGModelForOrganism (using HMMs)

14. phosphatidylcholine 2-acylhydrolase, EC 3.1.1.4
   H2O + Phosphatidylcholine -> Fatty acid + 1-Acyl-sn-glycero-3-phosphocholine  (system)
   Genes: COCSADRAFT_152501 or COCSADRAFT_309890 or COCSADRAFT_121006
   Note: Included by getKEGGModelForOrganism (using HMMs)

15. 1-acyl-sn-glycero-3-phosphocholine acylhydrolase, EC 3.1.1.5
   H2O + 1-Acyl-sn-glycero-3-phosphocholine -> Fatty acid + sn-Glycero-3-phosphocholine  (system)
   Genes: COCSADRAFT_26368 or COCSADRAFT_98271
   Note: Included by getKEGGModelForOrganism (using HMMs)

16. S-adenosyl-L-methionine:phosphatidyl-N-dimethylethanolamine N-methyltransferase, EC 2.1.1.16, 2.1.1.71
   S-Adenosyl-L-methionine + Phosphatidyl-N-dimethylethanolamine <-> S-Adenosyl-L-homocysteine + Phosphatidylcholine  (system)
   Genes: COCSADRAFT_173738
   Note: Included by getKEGGModelForOrganism (using HMMs)

17. S-adenosyl-L-methionine:phosphatidylethanolamine N-methyltransferase, EC 2.1.1.17
   S-Adenosyl-L-methionine + Phosphatidylethanolamine <-> S-Adenosyl-L-homocysteine + Phosphatidyl-N-methylethanolamine  (system)
   Genes: COCSADRAFT_173738 or COCSADRAFT_106958
   Note: Included by getKEGGModelForOrganism (using HMMs)

18. S-adenosyl-L-methionine:phosphatidyl-N-methylethanolamine N-methyltransferase, EC 2.1.1.16, 2.1.1.71
   S-Adenosyl-L-methionine + Phosphatidyl-N-methylethanolamine <-> S-Adenosyl-L-homocysteine + Phosphatidyl-N-dimethylethanolamine  (system)
   Genes: COCSADRAFT_173738
   Note: Included by getKEGGModelForOrganism (using HMMs)

19. acetyl-CoA:choline O-acetyltransferase, EC 2.3.1.6
   Acetyl-CoA + Choline -> CoA + Acetylcholine  (system)
   Genes: COCSADRAFT_38227 or COCSADRAFT_41315
   Note: Included by getKEGGModelForOrganism (using HMMs)

20. acetylcholine aectylhydrolase, EC 3.1.1.7, 3.1.1.8
   H2O + Acetylcholine -> Acetate + Choline  (system)
   Genes: COCSADRAFT_137300 or COCSADRAFT_192686 or COCSADRAFT_308058 or COCSADRAFT_38350 or COCSADRAFT_176180 or COCSADRAFT_176311 or COCSADRAFT_112751 or COCSADRAFT_160639 or COCSADRAFT_37626
   Note: Included by getKEGGModelForOrganism (using HMMs)

21. CTP:phosphatidate cytidyltransferase, EC 2.7.7.41
   CTP + Phosphatidate <-> Diphosphate + CDP-diacylglycerol  (system)
   Genes: COCSADRAFT_342754
   Note: Included by getKEGGModelForOrganism (using HMMs)

22. CDP-diacylglycerol:L-serine 3-phosphatidyltransferase, EC 2.7.8.8
   L-Serine + CDP-diacylglycerol <-> CMP + Phosphatidylserine  (system)
   Genes: COCSADRAFT_78890
   Note: Included by getKEGGModelForOrganism (using HMMs)

23. phsophatidyl-L-serine carboxy-lyase, EC 4.1.1.65
   Phosphatidylserine <-> CO2 + Phosphatidylethanolamine  (system)
   Genes: COCSADRAFT_34799
   Note: Included by getKEGGModelForOrganism (using HMMs)

24. phosphatidylethanolamine phosphatidohydrolase, EC 3.1.4.4
   H2O + Phosphatidylethanolamine <-> Ethanolamine + Phosphatidate  (system)
   Genes: COCSADRAFT_217141 or COCSADRAFT_121368 or COCSADRAFT_40123
   Note: Included by getKEGGModelForOrganism (using HMMs)

25. ATP:ethanolamine O-phosphotransferase, EC 2.7.1.82
   ATP + Ethanolamine <-> ADP + Ethanolamine phosphate  (system)
   Genes: COCSADRAFT_176482 or COCSADRAFT_148119
   Note: Included by getKEGGModelForOrganism (using HMMs)

26. ethanolamine-phosphate phosphate-lyase (deaminating; acetaldehyde-forming), EC 4.2.3.2
   H2O + Ethanolamine phosphate <-> Orthophosphate + Ammonia + Acetaldehyde  (system)
   Genes: COCSADRAFT_32860 or COCSADRAFT_296419
   Note: Included by getKEGGModelForOrganism (using HMMs)

27. CTP:ethanolamine-phosphate cytidylyltransferase, EC 2.7.7.14
   CTP + Ethanolamine phosphate <-> Diphosphate + CDP-ethanolamine  (system)
   Genes: COCSADRAFT_121554
   Note: Included by getKEGGModelForOrganism (using HMMs)

28. CDPethanolamine:1,2-diacylglycerol ethanolaminephosphotransferase, EC 2.7.8.1
   CDP-ethanolamine + 1,2-Diacyl-sn-glycerol <-> CMP + Phosphatidylethanolamine  (system)
   Genes: COCSADRAFT_35446 or COCSADRAFT_161521
   Note: Included by getKEGGModelForOrganism (using HMMs)

29. phosphatidylethanolamine 2-acylhydrolase, EC 3.1.1.4
   H2O + Phosphatidylethanolamine -> Fatty acid + 1-Acyl-sn-glycero-3-phosphoethanolamine  (system)
   Genes: COCSADRAFT_152501 or COCSADRAFT_309890 or COCSADRAFT_121006
   Note: Included by getKEGGModelForOrganism (using HMMs)

30. 1-acyl-sn-glycero-3-phosphoethanolamine aldehydohydrolase, EC 3.1.1.5
   H2O + 1-Acyl-sn-glycero-3-phosphoethanolamine -> Fatty acid + sn-Glycero-3-phosphoethanolamine  (system)
   Genes: COCSADRAFT_26368 or COCSADRAFT_98271
   Note: Included by getKEGGModelForOrganism (using HMMs)

31. sn-glycero-3-phosphoethanolamine glycerophosphohydrolase, EC 3.1.4.2, 3.1.4.46
   H2O + sn-Glycero-3-phosphoethanolamine -> sn-Glycerol 3-phosphate + Ethanolamine  (system)
   Genes: COCSADRAFT_165265 or COCSADRAFT_279042
   Note: Included by getKEGGModelForOrganism (using HMMs)

32. CDP-diacylglycerol:sn-glycerol-3-phosphate 3-phosphatidyltransferase, EC 2.7.8.5
   sn-Glycerol 3-phosphate + CDP-diacylglycerol <-> CMP + Phosphatidylglycerophosphate  (system)
   Genes: COCSADRAFT_34541
   Note: Included by getKEGGModelForOrganism (using HMMs)

33. phosphatidylglycerophosphate phosphohydrolase, EC 3.1.3.27
   H2O + Phosphatidylglycerophosphate <-> Orthophosphate + Phosphatidylglycerol  (system)
   Genes: COCSADRAFT_116325
   Note: Included by getKEGGModelForOrganism (using HMMs)

34. phosphatidylglycerol cholinephosphohydrolase, EC 3.1.4.3, 3.1.4.-
   H2O + Phosphatidylglycerol -> sn-Glycerol 3-phosphate + 1,2-Diacyl-sn-glycerol  (system)
   Genes: COCSADRAFT_176111
   Note: Included by getKEGGModelForOrganism (using HMMs)

35. 1,2-diacyl-sn-glycerol 3-phosphate phosphohydrolase, EC 3.1.3.4
   H2O + Phosphatidate <-> Orthophosphate + 1,2-Diacyl-sn-glycerol  (system)
   Genes: COCSADRAFT_114850 or COCSADRAFT_179122 or COCSADRAFT_39128 or COCSADRAFT_31629 or COCSADRAFT_280921
   Note: Included by getKEGGModelForOrganism (using HMMs)

36. S-adenosyl-L-methionine:1,2-diacyl-sn-glycerol 3-amino-3-carboxypropyltransferase
   S-Adenosyl-L-methionine + 1,2-Diacyl-sn-glycerol -> 5'-Methylthioadenosine + Diacylglycerylhomoserine  (system)
   Genes: COCSADRAFT_149739
   Note: Included by getKEGGModelForOrganism (using HMMs)

37. S-adenosylmethionine:diacylglycerylhomoserine N-methyltransferase (diacylglyceryl-N,N,N-trimethylhomoserine-forming)
   3 S-Adenosyl-L-methionine + Diacylglycerylhomoserine -> 3 S-Adenosyl-L-homocysteine + Diacylglyceryl-N,N,N-trimethylhomoserine  (system)
   Genes: COCSADRAFT_149739
   Note: Included by getKEGGModelForOrganism (using HMMs)

38. CTP:1,2-diacyl-sn-glycerol 3-phosphotransferase, EC 2.7.1.174
   CTP + 1,2-Diacyl-sn-glycerol <-> CDP + Phosphatidate  (system)
   Genes: COCSADRAFT_178032
   Note: Included by getKEGGModelForOrganism (using HMMs)

39. CDP-diacylglycerol:phosphatidylglycerol 3-phosphatidyltransferase, EC 2.7.8.41
   CDP-diacylglycerol + Phosphatidylglycerol <-> CMP + Cardiolipin  (system)
   Genes: COCSADRAFT_34516
   Note: Included by getKEGGModelForOrganism (using HMMs)

40. cardiolipin acylhydrolase, EC 3.1.1.-
   H2O + Cardiolipin -> Fatty acid + Monolysocardiolipin  (system)
   Genes: COCSADRAFT_93753
   Note: Included by getKEGGModelForOrganism (using HMMs)

41. R09037, EC 2.3.1.-
   Acyl-CoA + Monolysocardiolipin -> CoA + Cardiolipin  (system)
   Genes: COCSADRAFT_37607 or COCSADRAFT_84029 or COCSADRAFT_34293
   Note: Included by getKEGGModelForOrganism (using HMMs)

42. acyl-CoA:1-acyl-sn-glycero-3-phosphoethanolamine O-acyltransferase, EC 2.3.1.23
   Acyl-CoA + 1-Acyl-sn-glycero-3-phosphoethanolamine -> CoA + Phosphatidylethanolamine  (system)
   Genes: COCSADRAFT_188292
   Note: Included by getKEGGModelForOrganism (using HMMs)

43. phosphatidylethanolamine 1-acylhydrolase, EC 3.1.1.32
   H2O + Phosphatidylethanolamine -> Fatty acid + 2-Acyl-sn-glycero-3-phosphoethanolamine  (system)

44. L-2-lysophosphatidylethanolamine aldehydohydrolase, EC 3.1.1.5
   H2O + 2-Acyl-sn-glycero-3-phosphoethanolamine -> Fatty acid + sn-Glycero-3-phosphoethanolamine  (system)
   Genes: COCSADRAFT_26368 or COCSADRAFT_98271
   Note: Included by getKEGGModelForOrganism (using HMMs)

45. CDP-diacylglycerol:myo-inositol 3-phosphatidyltransferase, EC 2.7.8.11
   myo-Inositol + CDP-diacylglycerol <-> CMP + 1-Phosphatidyl-D-myo-inositol  (system)
   Genes: COCSADRAFT_137444
   Note: Included by getKEGGModelForOrganism (using HMMs)

46. acyl-CoA:1-acyl-sn-glycero-3-phosphoinositol O-acyltransferase, EC 2.3.1.-
   Acyl-CoA + 1-Acylglycerophosphoinositol -> CoA + 1-Phosphatidyl-D-myo-inositol  (system)
   Genes: COCSADRAFT_84029 or COCSADRAFT_34293 or COCSADRAFT_188292
   Note: Included by getKEGGModelForOrganism (using HMMs)

47. acyl-CoA:1-acyl-sn-glycero-3-phosphoserine O-acyltransferase, EC 2.3.1.-
   Acyl-CoA + 1-Acyl-sn-glycero-3-phosphoserine -> CoA + Phosphatidylserine  (system)
   Genes: COCSADRAFT_188292
   Note: Included by getKEGGModelForOrganism (using HMMs)

48. acyl-CoA:1-acyl-sn-glycero-3-phosphoglycerol O-acyltransferase, EC 2.3.1.-
   Acyl-CoA + 1-Acyl-sn-glycero-3-phosphoglycerol -> CoA + Phosphatidylglycerol  (system)
   Genes: COCSADRAFT_84029 or COCSADRAFT_34293 or COCSADRAFT_188292
   Note: Included by getKEGGModelForOrganism (using HMMs)

Subsystem: Glycerophospholipid metabolism